Carbohydrate metabolism > oxidative pentose phosphate pathway > oxidative phase > 6-phosphogluconate dehydrogenase
Trifolium pratense, MapMan bin assignment (PLAZA 5.0)

Identifier: 3.9.1.3
Parent bin: Carbohydrate metabolism > oxidative pentose phosphate pathway > oxidative phase

Genes assigned to this bin (2):
- TPR.G14742
- TPR.G3296
